L-tyrosine biosynthesis II in Ectocarpus fasciculatus
Subsystem of 16bestgem Ectocarpus fasciculatus MALE, a genome-scale metabolic model of Ectocarpus fasciculatus. It holds 4 reactions and 3 genes.

- chorismate <-> prephenate in the cytosol. Chorismate pyruvatemutase, encoded by E_fasciculatus_M_contig4_12337_1.
- L-arogenate + oxaloacetate <-> prephenate + L-aspartate in the cytosol. L-Aspartate:2-oxoglutarate aminotransferase, encoded by (E_fasciculatus_M_contig34_11072_1) or (E_fasciculatus_M_contig293_9687_1).
- L-arogenate + 2-oxoglutarate <-> prephenate + L-glutamate in the cytosol. L-arogenate:2-oxoglutarate aminotransferase, encoded by (E_fasciculatus_M_contig34_11072_1) or (E_fasciculatus_M_contig293_9687_1).
- L-arogenate + NADP+ -> L-tyrosine + CO2 + NADPH in the cytosol. L-arogenate:NAD+ oxidoreductase, encoded by E_fasciculatus_M_contig293_9687_1.

Genes: E_fasciculatus_M_contig4_12337_1, E_fasciculatus_M_contig34_11072_1, E_fasciculatus_M_contig293_9687_1